Pentose and glucuronate interconversion in Parahoeflea olei

Class: Carbohydrate metabolism. Proteins placed by automatic annotation (unreviewed entries).

Member: glucuronate isomerase (EC 5.3.1.12). Genes: uxaC (AWJ14_09315, A0A1C1Z0R5)
  D-glucuronate = D-fructuronate [RHEA:13049]
  aldehydo-D-galacturonate = keto-D-tagaturonate [RHEA:27702]
Member: mannonate dehydratase (EC 4.2.1.8). Genes: uxuA (AWJ14_09275, A0A1C1Z0J9)
  D-mannonate = 2-dehydro-3-deoxy-D-gluconate + H2O [RHEA:20097]
